Pathway: Caprolactam degradation - Nocardia tengchongensis
KEGG pathway ntc00930
Organism: Nocardia tengchongensis (Prokaryotes > Bacteria > Actinomycetota > Nocardia)
The steps and any description are KEGG's general ones. This genome's genes are matched to them by orthology.
Class: Metabolism > Xenobiotics biodegradation and metabolism

Reactions:
epsilon-Caprolactone => 6-Hydroxyhexanoic acid. epsilon-Caprolactone + H2O <=> 6-Hydroxyhexanoic acid (R03751, EC 3.1.1.83). Catalysed by epsilon-lactone hydrolase: KHQ06_12465.
5-Carboxy-2-pentenoyl-CoA => (3S)-3-Hydroxyadipyl-CoA. 5-Carboxy-2-pentenoyl-CoA + H2O <=> (3S)-3-Hydroxyadipyl-CoA (R06942, EC 4.2.1.17). Catalysed by enoyl-CoA hydratase: KHQ06_00230, KHQ06_34705; 3-hydroxyacyl-CoA dehydrogenase / enoyl-CoA hydratase / 3-hydroxybutyryl-CoA epimerase: KHQ06_07385.
(3S)-3-Hydroxyadipyl-CoA => 3-Oxoadipyl-CoA. (3S)-3-Hydroxyadipyl-CoA + NAD+ <=> 3-Oxoadipyl-CoA + NADH + H+ (R06941, EC 1.1.1.35). Catalysed by 3-hydroxyacyl-CoA dehydrogenase / enoyl-CoA hydratase / 3-hydroxybutyryl-CoA epimerase: KHQ06_07385.
Cyclohexane => Cyclohexanol. Cyclohexane + Oxygen + NADH + H+ <=> Cyclohexanol + NAD+ + H2O (R06945, EC 1.14.15.3). Catalysed by alkane 1-monooxygenase: KHQ06_12850, KHQ06_20790, KHQ06_33785.
